RNA biosynthesis > organelle machinery > RNA polymerase activities > plastid-encoded RNA polymerase (PEP) complex > essential co-factor components > component PAP1/TAC3
Brassica napus, MapMan bin assignment (PLAZA 5.0)

Identifier: 15.6.1.2.2.1
Parent bin: RNA biosynthesis > organelle machinery > RNA polymerase activities > plastid-encoded RNA polymerase (PEP) complex > essential co-factor components

Genes assigned to this bin (2):
- BNapus_Darmor_BZH_scaffold_78p00800
- A01p40910
